# Photosynthesis > photophosphorylation > photosystem II > assembly > assembly factor (LPA3)

Organism: Calamus simplicifolius
Source: MapMan bin assignment (PLAZA 5.0)

Genes assigned to this bin (7):
CALSI_Maker00046471 CALSI_Maker00001237 CALSI_Maker00027362 CALSI_Maker00021885 CALSI_Maker00009118 CALSI_Maker00023585 CALSI_Maker00008431

Identifier: 1.1.1.3.3
Parent bin: Photosynthesis > photophosphorylation > photosystem II > assembly
